Pathway: One carbon pool by folate - Rickettsia amblyommatis Ac37
KEGG pathway rab00670
Organism: Rickettsia amblyommatis Ac37 (Prokaryotes > Bacteria > Alphaproteobacteria > Rickettsia)
Derived from the reference map by orthology, which does not show that the pathway is active here.
Class: Metabolism > Metabolism of cofactors and vitamins

[C1-unit interconversion, prokaryotes (module M00140, partly present)]
1) Tetrahydrofolate <=> 5,10-Methylenetetrahydrofolate. 5,10-Methylenetetrahydrofolate + Glycine + H2O <=> Tetrahydrofolate + L-Serine (R00945, EC 2.1.2.1). Catalysed by glycine hydroxymethyltransferase: glyA (AL573_06640).
2) 5,10-Methylenetetrahydrofolate <=> 5,10-Methenyltetrahydrofolate. 5,10-Methylenetetrahydrofolate + NADP+ <=> 5,10-Methenyltetrahydrofolate + NADPH (R01220, EC 1.5.1.5). Catalysed by methylenetetrahydrofolate dehydrogenase (NADP+) / methenyltetrahydrofolate cyclohydrolase: AL573_03780.
3) 5,10-Methenyltetrahydrofolate <=> 10-Formyltetrahydrofolate. 5,10-Methenyltetrahydrofolate + H2O <=> 10-Formyltetrahydrofolate + H+ (R01655, EC 3.5.4.9). Catalysed by methylenetetrahydrofolate dehydrogenase (NADP+) / methenyltetrahydrofolate cyclohydrolase: AL573_03780.
4) 10-Formyltetrahydrofolate <=> Tetrahydrofolate. Reaction R00943. No gene is listed for this step.

[Further reactions]
  5,10-Methylenetetrahydrofolate <=> Tetrahydrofolate. 5,10-Methylenetetrahydrofolate + dUMP + NADPH + H+ <=> Tetrahydrofolate + dTMP + NADP+ (R06613, EC 2.1.1.148). Catalysed by thymidylate synthase (FAD): AL573_02625.
  Folinic acid => 5,10-Methenyltetrahydrofolate. ATP + Folinic acid + H+ <=> ADP + Orthophosphate + 5,10-Methenyltetrahydrofolate (R02301, EC 6.3.3.2). Catalysed by 5-formyltetrahydrofolate cyclo-ligase: AL573_04975.
  10-Formyltetrahydrofolate => Tetrahydrofolate. L-Methionyl-tRNA + 10-Formyltetrahydrofolate <=> Tetrahydrofolate + N-Formylmethionyl-tRNA (R03940, EC 2.1.2.9). Catalysed by methionyl-tRNA formyltransferase: AL573_01920.
